EMBL GEMs Aerococcus urinae CCUG36881: Oxidative Phosphorylation
Organism: Aerococcus urinae CCUG36881
9 reactions and 7 genes.
The model file names no subsystems; reactions are grouped by the subsystem or pathway that their identifiers have in BiGG, VMH, KEGG or MetaCyc, so a group may be only a fragment of its pathway.

1. Calcium transport via ABC system, EC 3.6.3.8
   ATP [cytosol] + H2O [cytosol] + Calcium [extracellular space] => ADP [cytosol] + Calcium [cytosol] + H+ [cytosol] + Phosphate [cytosol]
   Genes: AWM73_RS05015

2. Cytochrome oxidase bd (ubiquinol-8: 2 protons) (periplasm)
   2 H+ [cytosol] + 0.5 O2 [cytosol] + Ubiquinol-8 [cytosol] => H2O [cytosol] + Ubiquinone-8 [cytosol] + 2 H+ [periplasm]

3. Glycerol-3-phosphate dehydrogenase (ubiquinone-8)
   Glycerol 3-phosphate + Ubiquinone-8 => Dihydroxyacetone phosphate + Ubiquinol-8  (cytosol)
   Genes: glpO

4. Glycerol-3-phosphate dehydrogenase (menaquinone-8)
   Glycerol 3-phosphate + Menaquinone 8 => Dihydroxyacetone phosphate + Menaquinol 8  (cytosol)
   Genes: glpO

5. Thioredoxin reductase (NADPH), EC 1.8.1.9
   H+ + Nicotinamide adenine dinucleotide phosphate - reduced + Oxidized thioredoxin => Nicotinamide adenine dinucleotide phosphate + Reduced thioredoxin  (cytosol)
   Genes: AWM73_RS01895 or AWM73_RS03295 or AWM73_RS08305 or trxB

6. Crotonobetainyl-CoA: carnitine CoA transferase, EC 2.8.3.21
   L-Carnitine + Crotonobetainyl-CoA <=> L-Carnitinyl-CoA + Crotonobetaine  (cytosol)
   Genes: AWM73_RS08275

7. Carnityl-CoA dehydratse, EC 4.2.1.149
   L-Carnitinyl-CoA <=> Crotonobetainyl-CoA + H2O  (cytosol)

8. Dimethyl sulfoxide reductase (Demethylmenaquinol 8)
   2-Demethylmenaquinol 8 [cytosol] + Dimethyl sulfoxide [extracellular space] => 2-Demethylmenaquinone 8 [cytosol] + Dimethyl sulfide [extracellular space] + H2O [extracellular space]

9. Glycerol-3-phosphate dehydrogenase (demethylmenaquinone-8), EC 1.1.99.5
   2-Demethylmenaquinone 8 + Glycerol 3-phosphate => 2-Demethylmenaquinol 8 + Dihydroxyacetone phosphate  (cytosol)
   Genes: glpO